A KEGG organism pathway
Organism: Prunus avium (sweet cherry) (Eukaryotes > Plants > Eudicots > Rose family)
Genes are placed on KEGG's reference pathway by orthology. The organism may not use every step.

Reactions
L-Asparaginyl-tRNA(Asn) => L-Aspartyl-tRNA(Asn). L-Asparaginyl-tRNA(Asn) + L-Glutamate + Orthophosphate + ADP <=> L-Aspartyl-tRNA(Asn) + L-Glutamine + ATP + H2O (R04212, EC 6.3.5.6). Catalysed by aspartyl-tRNA(Asn)/glutamyl-tRNA(Gln) amidotransferase subunit A: 110744496; aspartyl-tRNA(Asn)/glutamyl-tRNA(Gln) amidotransferase subunit B: GATB (110765820); aspartyl-tRNA(Asn)/glutamyl-tRNA(Gln) amidotransferase subunit C: 110748732.
Glutaminyl-tRNA => L-Glutamyl-tRNA(Gln). Glutaminyl-tRNA + L-Glutamate + Orthophosphate + ADP <=> L-Glutamyl-tRNA(Gln) + L-Glutamine + ATP + H2O (R03905, EC 6.3.5.7). Catalysed by aspartyl-tRNA(Asn)/glutamyl-tRNA(Gln) amidotransferase subunit A: 110744496; aspartyl-tRNA(Asn)/glutamyl-tRNA(Gln) amidotransferase subunit B: GATB; aspartyl-tRNA(Asn)/glutamyl-tRNA(Gln) amidotransferase subunit C: 110748732.
L-Glutamate => L-Glutamyl-tRNA(Glu). tRNA(Glu) + L-Glutamate + ATP <=> L-Glutamyl-tRNA(Glu) + Diphosphate + AMP (R05578, EC 6.1.1.17). Catalysed by glutamyl-tRNA synthetase: ERS (110745577), 110761560, 110770581.

Name of this pathway: Aminoacyl-tRNA biosynthesis - Prunus avium (sweet cherry)
KEGG pathway pavi00970
Class: Genetic Information Processing > Translation
